Organism: Musa acuminata
Source: MapMan bin assignment (PLAZA 5.0)

Genes assigned to this bin (2):
- Ma08_g10380
- Ma11_g04830

MapMan bin: Protein homeostasis > ubiquitin-proteasome system > N-degron pathways > Ac/N-degron pathway > Doa10 E3 ubiquitin ligase complex > E2 ubiquitin-conjugating component Ubc32
Identifier: 19.2.1.1.1.2
Parent bin: Protein homeostasis > ubiquitin-proteasome system > N-degron pathways > Ac/N-degron pathway > Doa10 E3 ubiquitin ligase complex
